# External stimuli response > pathogen > pattern-triggered immunity (PTI) network > nematode elicitor response

Organism: Tarenaya hassleriana
Source: MapMan bin assignment (PLAZA 5.0)

External stimuli response > pathogen > pattern-triggered immunity (PTI) network > nematode elicitor response > receptor protein kinase (NILR) (1):
- THA.LOC104812094

Identifier: 26.9.1.3
Parent bin: External stimuli response > pathogen > pattern-triggered immunity (PTI) network
Child terms with annotated genes: External stimuli response > pathogen > pattern-triggered immunity (PTI) network > nematode elicitor response > receptor protein kinase (NILR) (1)
